Phosphatidylserine biosynthesis in Takifugu bimaculatus

Class: Phospholipid metabolism. Proteins placed by automatic annotation (unreviewed entries).

Member: L-serine-phosphatidylethanolamine phosphatidyltransferase (EC 2.7.8.29). Genes: fugu_018161 (A0A4Z2BL66), fugu_009989 (A0A4Z2CE31)
  a 1,2-diacyl-sn-glycero-3-phosphoethanolamine + L-serine = a 1,2-diacyl-sn-glycero-3-phospho-L-serine + ethanolamine [RHEA:27606]
Member: L-serine-phosphatidylethanolamine phosphatidyltransferase (EC 2.7.8.29). Genes: fugu_011637 (A0A4Z2C8F0)
  a 1,2-diacyl-sn-glycero-3-phosphoethanolamine + L-serine = a 1,2-diacyl-sn-glycero-3-phospho-L-serine + ethanolamine [RHEA:27606]
  1-hexadecanoyl-2-(4Z,7Z,10Z,13Z,16Z,19Z-docosahexaenoyl)-sn-glycero-3-phosphoethanolamine + L-serine = 1-hexadecanoyl-2-(4Z,7Z,10Z,13Z,16Z,19Z-docosahexaenoyl)-sn-glycero-3-phosphoserine + ethanolamine [RHEA:41488]
  1-(1Z-octadecenyl)-2-(5Z,8Z,11Z,14Z- eicosatetraenoyl)-sn-glycero-3-phosphoethanolamine + L-serine = 1-(1Z-octadecenyl)-2-(5Z,8Z,11Z,14Z-eicosatetraenoyl)-sn-glycero-3-phospho-L-serine + ethanolamine [RHEA:41604]
  1-octadecanoyl-2-(4Z,7Z,10Z,13Z,16Z,19Z-docosahexaenoyl)-sn-glycero-3-phosphoethanolamine + L-serine = 1-octadecanoyl-2-(4Z,7Z,10Z,13Z,16Z,19Z-docosahexaenoyl)-sn-glycero-3-phosphoserine + ethanolamine [RHEA:41492]
  1-octadecanoyl-2-(9Z-octadecenoyl)-sn-glycero-3-phosphoethanolamine + L-serine = 1-octadecanoyl-2-(9Z-octadecenoyl)-sn-glycero-3-phospho-L-serine + ethanolamine [RHEA:40795]
  1-(1Z-octadecenyl)-2-(4Z,7Z,10Z,13Z,16Z,19Z-docosahexaenoyl)-sn-glycero-3-phosphoethanolamine + L-serine = 1-(1Z-octadecenyl)-2-(4Z,7Z,10Z,13Z,16Z,19Z-docosahexaenoyl)-sn-glycero-3-phospho-L-serine + ethanolamine [RHEA:41496]
  1-(1Z-octadecenyl)-2-(9Z-octadecenoyl)-sn-glycero-3-phosphoethanolamine + L-serine = 1-(1Z-octadecenyl)-2-(9Z-octadecenoyl)-sn-glycero-3-phospho-L-serine + ethanolamine [RHEA:41600]
  1-octadecanoyl-2-(5Z,8Z,11Z,14Z)-eicosatetraenoyl-sn-glycero-3-phosphoethanolamine + L-serine = 1-octadecanoyl-2-(5Z,8Z,11Z,14Z)-eicosatetraenoyl-sn-glycero-3-phosphoserine + ethanolamine [RHEA:41500]
  1-hexadecanoyl-2-(9Z-octadecenoyl)-sn-glycero-3-phosphoethanolamine + L-serine = 1-hexadecanoyl-2-(9Z-octadecenoyl)-sn-glycero-3-phospho-L-serine + ethanolamine [RHEA:41484]
